One subsystem of EMBL GEMs Brevibacterium yomogidense B Co 03 10, a genome-scale metabolic model of Brevibacterium yomogidense B Co 03 10: 16 reactions and 20 genes.
The model file names no subsystems; reactions are grouped by the subsystem or pathway that their identifiers have in BiGG, VMH, KEGG or MetaCyc, so a group may be only a fragment of its pathway.

reaction | equation | compartment | EC | gene rule | PMID
Oxoglutarate dehydrogenase (dihydrolipoamide S-succinyltransferase) | CoA + S Succinyldihydrolipoamide -> Succinyl-CoA + Dihydrolipoamide | cytosol | 2.3.1.61 | WP_087006449.1 | -
Succinyl-CoA synthetase (ADP-forming) | ATP + CoA + Succinate <-> ADP + Phosphate + Succinyl-CoA | cytosol | 6.2.1.5 | WP_087007758.1 and WP_087007760.1 | -
Fumarate reductase | 2-Demethylmenaquinol 8 + Fumarate -> 2-Demethylmenaquinone 8 + Succinate | cytosol | 1.3.99.1 | (WP_087004110.1 and WP_087007740.1 and WP_087007742.1 and WP_087007744.1) or (WP_087007738.1 and WP_087007740.1 and WP_087007742.1 and WP_087007744.1) | -
Fumarase | Fumarate + H2O <-> L-Malate | cytosol | 4.2.1.2 | WP_087004813.1 | -
Malate dehydrogenase | L-Malate + NAD+ <-> H+ + NADH + Oxaloacetate | cytosol | 1.1.1.37 | WP_087006502.1 or WP_087008124.1 or WP_087008948.1 | -
Citrate synthase | Acetyl-CoA + H2O + Oxaloacetate -> Citrate + CoA + H+ | cytosol | 2.3.3.3 | WP_087007503.1 or WP_087008574.1 | -
Aconitase | Citrate <-> Isocitrate | cytosol | 4.2.1.3 | WP_087006859.1 | -
Aconitase (half-reaction B, Isocitrate hydro-lyase) | Cis-Aconitate + H2O <-> Isocitrate | cytosol | 4.2.1.3 | WP_087009412.1 | -
Isocitrate dehydrogenase (NADP) | Isocitrate + NADP+ <-> 2-Oxoglutarate + CO2 + NADPH | cytosol | 1.1.1.42 | WP_087008546.1 | -
2 oxoglutarate decarboxylase | 2-Oxoglutarate + H+ -> CO2 + Succinic semialdehyde | cytosol | 4.1.1.71 | WP_087008658.1 | -
Aconitase (half-reaction A, Citrate hydro-lyase) | Citrate <-> Cis-Aconitate + H2O | cytosol | 4.2.1.3 | WP_087009412.1 | -
Citrate lyase | Citrate -> Acetate + Oxaloacetate | cytosol | 4.1.3.6 | WP_087006658.1 | -
Malate dehydrogenase (ubiquinone 8 as acceptor) | L-Malate + Ubiquinone-8 -> Oxaloacetate + Ubiquinol-8 | cytosol | - | WP_087005707.1 | -
Malate dehydrogenase (menaquinone 8 as acceptor) | L-Malate + Menaquinone 8 -> Menaquinol 8 + Oxaloacetate | cytosol | - | WP_087005707.1 | -
Fumarate reductase | Fumarate + Menaquinol 8 -> Menaquinone 8 + Succinate | cytosol | - | (WP_087004110.1 and WP_087007740.1 and WP_087007742.1 and WP_087007744.1) or (WP_087007738.1 and WP_087007740.1 and WP_087007742.1 and WP_087007744.1) | -
Succinate dehydrogenase | FADH2 + Fumarate -> FAD + Succinate | cytosol | 1.3.5.1 | (WP_087004110.1 and WP_087007740.1 and WP_087007742.1 and WP_087007744.1) or (WP_087007738.1 and WP_087007740.1 and WP_087007742.1 and WP_087007744.1) | -

Genes: WP_087006859.1, WP_087009412.1, WP_087006449.1, WP_087006658.1, WP_087007503.1, WP_087008574.1, WP_087004110.1, WP_087007740.1, WP_087007742.1, WP_087007744.1, WP_087007738.1, WP_087004813.1, WP_087008546.1, WP_087006502.1, WP_087008124.1, WP_087008948.1, WP_087005707.1, WP_087008658.1, WP_087007758.1, WP_087007760.1

Subsystem: Citric Acid Cycle